GMP biosynthesis in Candidatus Fukatsuia symbiotica

Class: Purine metabolism. Proteins placed by automatic annotation (unreviewed entries).

Sub-pathway: GMP from XMP (L-Gln route)
Step 1 of 1: GMP synthase (glutamine-hydrolyzing) (EC 6.3.5.2). Genes: guaA (CCS41_04010, A0A2U8I3V8)
  XMP + L-glutamine + ATP + H2O = GMP + L-glutamate + AMP + diphosphate + 2 H(+) [RHEA:11680]
